Cobalamin transport and metabolism - Chryseotalea sp. WA131a
KEGG pathway chrw04980
Organism: Chryseotalea sp. WA131a (Prokaryotes > Bacteria > Bacteroidota > Chryseotalea)
Derived from the reference map by orthology, which does not show that the pathway is active here.
Only part of this genome's gene assignments is listed here.
Class: Organismal Systems > Digestive system

Interactions and regulation (reference wiring, genes placed by orthology):
  Cobamide coenzyme activates scpA.
  Cobamide coenzyme binds meaB.
  meaB binds scpA.

Genes:
  metH (KA713_04390): 5-methyltetrahydrofolate--homocysteine methyltransferase [K00548; EC 2.1.1.13]
  scpA (KA713_21790): methylmalonyl-CoA mutase [K01847; EC 5.4.99.2]
  meaB (KA713_19660): GTPase [K07588; EC 3.6.5.-]
